(R)-mevalonate degradation in Phreatobacter cathodiphilus

Class: Metabolic intermediate metabolism. Proteins placed by automatic annotation (unreviewed entries).

Sub-pathway: (S)-3-hydroxy-3-methylglutaryl-CoA from (R)-mevalonate
Step 1 of 1: hydroxymethylglutaryl-CoA reductase (EC 1.1.1.88). Genes: C6569_04305 (A0A2S0N857)
  (R)-mevalonate + 2 NAD(+) + CoA = (3S)-3-hydroxy-3-methylglutaryl-CoA + 2 NADH + 2 H(+) [RHEA:14833]
